A KEGG organism pathway
Organism: Cellulomonas wangleii (Prokaryotes > Bacteria > Actinomycetota > Cellulomonas)
Projected from a reference pathway through KEGG orthologs, so not all of it need apply to this organism.

Reactions:
  (6Z,9Z,12Z,15Z,18Z,21Z)-Tetracosahexaenoyl-CoA => (2E,6Z,9Z,12Z,15Z,18Z,21Z)-Tetracosaheptaenoyl-CoA. (6Z,9Z,12Z,15Z,18Z,21Z)-Tetracosahexaenoyl-CoA + Oxygen <=> (2E,6Z,9Z,12Z,15Z,18Z,21Z)-Tetracosaheptaenoyl-CoA + Hydrogen peroxide (R07934, EC 1.3.3.6). Catalysed by acyl-CoA oxidase: KG103_14975.
  (6Z,9Z,12Z,15Z,18Z)-Tetracosapentaenoyl-CoA => (2E,6Z,9Z,12Z,15Z,18Z)-Tetracosahexaenoyl-CoA. (6Z,9Z,12Z,15Z,18Z)-Tetracosapentaenoyl-CoA + Oxygen <=> (2E,6Z,9Z,12Z,15Z,18Z)-Tetracosahexaenoyl-CoA + Hydrogen peroxide (R07950, EC 1.3.3.6). Catalysed by acyl-CoA oxidase: KG103_14975.
  Palmitoyl-CoA => Hexadecanoic acid. Palmitoyl-CoA + H2O <=> CoA + Hexadecanoic acid (R01274, EC 3.1.2.20). Catalysed by acyl-CoA thioesterase II: KG103_06880.

Name of this pathway: Biosynthesis of unsaturated fatty acids - Cellulomonas wangleii
KEGG pathway cwan01040
Class: Metabolism > Lipid metabolism
